Lipoprotein biosynthesis (diacylglyceryl transfer) in Micromonospora taraxaci

Class: Protein modification. Proteins placed by automatic annotation (unreviewed entries).

Member: phosphatidylglycerol--prolipoprotein diacylglyceryl transferase (EC 2.5.1.145). Genes: lgt (FHU34_112103, A0A561VYS9)
  L-cysteinyl-[prolipoprotein] + a 1,2-diacyl-sn-glycero-3-phospho-(1'-sn-glycerol) = an S-1,2-diacyl-sn-glyceryl-L-cysteinyl-[prolipoprotein] + sn-glycerol 1-phosphate + H(+) [RHEA:56712]
